EMBL GEMs Paenarthrobacter aurescens TC1: Alternate Carbon Metabolism
Organism: Paenarthrobacter aurescens TC1
104 reactions and 118 genes.
The model file names no subsystems; reactions are grouped by the subsystem or pathway that their identifiers have in BiGG, VMH, KEGG or MetaCyc, so a group may be only a fragment of its pathway.

1. S-Propane-1,2-diol facilitated transport
   (S)-Propane-1,2-diol [extracellular space] <=> (S)-Propane-1,2-diol [cytosol]
   Genes: WP_043807172.1

2. Lacaldehyde reductase (S-propane-1,2-diol forming), EC 1.1.1.77
   H+ + L-Lactaldehyde + NADH <=> (S)-Propane-1,2-diol + NAD+  (cytosol)
   Genes: WP_011773405.1

3. 2hh24dd hydratase
   H2O + 2-Hydroxyhepta-2-4-dienedioate => 2,4-Dihydroxyhept-2-enedioate  (cytosol)
   Genes: WP_011776514.1

4. 2,4-dihydroxyhept-2-ene-1,7-dioic acid aldolase, EC 4.1.2.52
   2,4-Dihydroxyhept-2-enedioate => Pyruvate + Succinic semialdehyde  (cytosol)
   Genes: WP_043807334.1

5. Methylisocitrate lyase, EC 4.1.3.30
   Methylisocitrate <=> Pyruvate + Succinate  (cytosol)
   Genes: WP_011774369.1

6. Propanoyl-CoA: succinate CoA-transferase, EC 2.8.3.1
   Propanoyl-CoA + Succinate => Propionate (n-C3:0) + Succinyl-CoA  (cytosol)
   Genes: WP_052295586.1 or WP_052295587.1

7. 3-(3-hydroxy-phenyl)propionate hydroxylase, EC 1.14.13.127
   3-(3-hydroxy-phenyl)propionate + H+ + NADH + O2 => 3-(2,3-Dihydroxyphenyl)propanoate + H2O + NAD+  (cytosol)
   Genes: WP_011775996.1 or WP_011777158.1 or WP_043806107.1

8. 2,3-dihydroxypheylpropionate 1,2-dioxygenase, EC 1.13.11.16
   3-(2,3-Dihydroxyphenyl)propanoate + O2 => H+ + 2-Hydroxy-6-oxonona-2,4-diene-1,9-dioate  (cytosol)

9. 2-hydroxy-6-ketonona-2,4-dienedioic acid hydrolase, EC 3.7.1.14
   H2O + 2-Hydroxy-6-oxonona-2,4-diene-1,9-dioate => H+ + 2-Oxopent-4-enoate + Succinate  (cytosol)
   Genes: WP_011776086.1 or WP_043806269.1

10. 2-oxopent-4-enoate hydratase, EC 4.2.1.80
   H2O + 2-Oxopent-4-enoate => 4-Hydroxy-2-oxopentanoate  (cytosol)
   Genes: WP_011776514.1

11. 4-hydroxy-2-oxopentanoate aldolase, EC 4.1.3.39
   4-Hydroxy-2-oxopentanoate => Acetaldehyde + Pyruvate  (cytosol)

12. Aldehyde dehydrogenase (acetaldehyde, NAD), EC 1.2.1.5
   Acetaldehyde + H2O + NAD+ => Acetate + 2 H+ + NADH  (cytosol)
   Genes: WP_011773335.1 or WP_011773403.1 or WP_011774105.1 or WP_011774614.1 or WP_011777161.1 or WP_011777251.1 or WP_043805853.1

13. Aldehyde dehydrogenase (acetaldehyde, NADP), EC 1.2.1.5
   Acetaldehyde + H2O + NADP+ => Acetate + 2 H+ + NADPH  (cytosol)
   Genes: WP_011774105.1 or WP_011777251.1

14. 5-dehydro-D-gluconate reductase, EC 1.1.1.69
   5-Dehydro-D-gluconate + H+ + NADPH <=> D-Gluconate + NADP+  (cytosol)
   Genes: WP_011777231.1 or WP_043806148.1

15. Gluconokinase, EC 2.7.1.12
   ATP + D-Gluconate => 6-Phospho-D-gluconate + ADP + H+  (cytosol)
   Genes: WP_043805743.1 or WP_043806186.1

16. N-acetylmuramate 6-phosphate hydrolase, EC 4.2.1.126
   N-acetylmuramate 6-phosphate + H2O => N-Acetyl-D-glucosamine 6-phosphate + D-Lactate  (cytosol)
   Genes: WP_011773928.1

17. N-acetylglucosamine-6-phosphate deacetylase, EC 3.5.1.25
   N-Acetyl-D-glucosamine 6-phosphate + H2O => Acetate + D-Glucosamine 6-phosphate  (cytosol)
   Genes: WP_014922169.1

18. Glucosamine-6-phosphate deaminase, EC 3.5.99.6
   D-Glucosamine 6-phosphate + H2O => D-Fructose 6-phosphate + Ammonium  (cytosol)
   Genes: WP_011774185.1 or WP_014922160.1

19. Mannitol-1-phosphate 5-dehydrogenase, EC 1.1.1.17
   D-Mannitol 1-phosphate + NAD+ <=> D-Fructose 6-phosphate + H+ + NADH  (cytosol)
   Genes: WP_011776461.1

20. Mannose-6-phosphate isomerase, EC 5.3.1.8
   D-Mannose 6-phosphate <=> D-Fructose 6-phosphate  (cytosol)
   Genes: WP_011773441.1 or WP_011773979.1 or WP_011774033.1

21. Alcohol dehydrogenase (glycerol), EC 1.1.1.72
   D-Glyceraldehyde + H+ + NADH <=> Glycerol + NAD+  (cytosol)
   Genes: WP_011773405.1 or WP_043807263.1

22. Glycerol kinase, EC 2.7.1.30
   ATP + Glycerol => ADP + Glycerol 3-phosphate + H+  (cytosol)
   Genes: WP_011774932.1 or WP_083773612.1

23. Glycerol-3-phosphatase, EC 3.1.3.21
   Glycerol 3-phosphate + H2O => Glycerol + Phosphate  (cytosol)
   Genes: WP_011773545.1

24. Alcohol dehydrogenase (butanol), EC 1.1.1, 1.1.1.-
   NAD+ + Butanol <=> Butanal + H+ + NADH  (cytosol)
   Genes: WP_011773405.1

25. Aldehyde dehydrogenase (butanal, NAD)
   Butanal + H2O + NAD+ => Butyrate (n-C4:0) + 2 H+ + NADH  (cytosol)
   Genes: WP_011777161.1

26. Acetyl-CoA:butyrate-CoA transferase, EC 2.8.3.8
   Acetyl-CoA + Butyrate (n-C4:0) => Acetate + Butanoyl-CoA  (cytosol)
   Genes: WP_011773227.1 and WP_011776631.1

27. Aldehyde dehydrogenase (phenylacetaldehyde, NAD), EC 1.2.1.5
   H2O + NAD+ + Phenylacetaldehyde <=> 2 H+ + NADH + Phenylacetic acid  (cytosol)
   Genes: WP_011777171.1 or WP_043806889.1

28. Phenylacetate-CoA ligase, EC 6.2.1.30
   ATP + CoA + Phenylacetic acid => AMP + Phenylacetyl-CoA + Diphosphate  (cytosol)
   Genes: WP_011775869.1

29. Ring 1,2-phenylacetyl-CoA epoxidase (NADPH)
   H+ + NADPH + O2 + Phenylacetyl-CoA => H2O + NADP+ + Ring 1,2-epoxyphenylacetyl-CoA  (cytosol)
   Genes: WP_011775847.1 and WP_011775848.1 and WP_011775849.1 and WP_011775850.1 and WP_011775851.1

30. Ring 1,2-epoxyphenylacetyl-CoA isomerase (oxepin-CoA forming)
   Ring 1,2-epoxyphenylacetyl-CoA <=> 2-oxepin-2(3H)-ylideneacetyl-CoA  (cytosol)
   Genes: WP_011775846.1

31. Oxepin-CoA hydrolase/ 3-oxo-5,6-dehydrosuberyl-CoA semialdehyde dehydrogenase (NADP+)
   2-oxepin-2(3H)-ylideneacetyl-CoA + 2 H2O + NADP+ => 3-oxo-5,6-dehydrosuberyl-CoA + 2 H+ + NADPH  (cytosol)
   Genes: WP_043806285.1

32. 3-oxo-5,6-dehydrosuberyl-CoA thiolase, EC 2.3.1.223
   3-oxo-5,6-dehydrosuberyl-CoA + CoA => 2,3-dehydroadipyl-CoA + Acetyl-CoA  (cytosol)
   Genes: WP_011775846.1 and WP_011775884.1

33. 2,3-dehydroadipyl-CoA hydratase, EC 4.2.1.17
   2,3-dehydroadipyl-CoA + H2O <=> (3S)-3-Hydroxyadipyl-CoA  (cytosol)
   Genes: WP_011774498.1

34. 3-hydroxyadipyl-CoA dehydrogenase (NAD+), EC 1.1.1.35
   (3S)-3-Hydroxyadipyl-CoA + NAD+ <=> H+ + NADH + 3-Oxoadipyl-CoA  (cytosol)

35. Acetyl-CoA:hexanoate-CoA transferase, EC 2.8.3.8
   Acetyl-CoA + Hexanoate (n-C6:0) => Acetate + Hexanoyl-CoA (n-C6:0CoA)  (cytosol)
   Genes: WP_011773227.1 and WP_011776631.1

36. Aldehyde dehydrogenase (propanal, NADP)
   H2O + NADP+ + Propanal => 2 H+ + NADPH + Propionate (n-C3:0)  (cytosol)
   Genes: WP_011774105.1 or WP_011777251.1

37. L-arabinose isomerase, EC 5.3.1.4
   L-Arabinose <=> L-Ribulose  (cytosol)
   Genes: WP_011776323.1

38. L-ribulokinase (L-ribulose), EC 2.7.1.16
   ATP + L-Ribulose => ADP + H+ + L-Ribulose 5-phosphate  (cytosol)
   Genes: WP_011776321.1

39. L-ribulose-phosphate 4-epimerase, EC 5.1.3.4
   L-Ribulose 5-phosphate <=> D-Xylulose 5-phosphate  (cytosol)
   Genes: WP_011776322.1

40. 6-phospho-beta-glucosidase
   H2O + 6pgg c => D-Glucose 6-phosphate + D-Glucose  (cytosol)
   Genes: WP_011775538.1

41. Phosphoglucomutase, EC 5.4.2.5
   D-Glucose 1-phosphate <=> D-Glucose 6-phosphate  (cytosol)
   Genes: WP_011772872.1 or WP_043806434.1

42. Alpha,alpha-trehalose-phosphate synthase (UDP-forming), EC 2.4.1.15
   D-Glucose 6-phosphate + UDPglucose => H+ + Alpha,alpha'-Trehalose 6-phosphate + UDP  (cytosol)
   Genes: WP_011773669.1

43. Trehalose-6-phosphate hydrolase, EC 3.2.1.93
   H2O + Alpha,alpha'-Trehalose 6-phosphate => D-Glucose 6-phosphate + D-Glucose  (cytosol)
   Genes: WP_043805816.1 or WP_043806441.1

44. Xylose isomerase, EC 5.3.1.5
   D-Glucose <=> D-Fructose  (cytosol)
   Genes: WP_011776318.1

45. Hexokinase (D-fructose:ATP), EC 2.7.1.4
   ATP + D-Fructose => ADP + D-Fructose 6-phosphate + H+  (cytosol)
   Genes: WP_011772839.1 or WP_011773173.1 or WP_011777297.1

46. 3,5-cyclic-nucleotide phosphodiesterase
   H2O + Cyclic diguanosine monophosphate => H+ + 5-Phosphoguanylyl(3->5)guanosine  (cytosol)
   Genes: WP_011773550.1 or WP_011775866.1 or ABI796_RS04830

47. Cytidine hydrolase, EC 3.2.2.8
   Cytidine + H2O => Cytosine + D-Ribose  (cytosol)
   Genes: WP_011776260.1

48. Ribokinase, EC 2.7.1.15
   ATP + D-Ribose => ADP + H+ + Alpha-D-Ribose 5-phosphate  (cytosol)
   Genes: WP_011773857.1 or WP_011776262.1

49. Beta-fructofuranosidase, EC 3.2.1.26
   H2O + Sucrose 6-phosphate => D-Fructose + D-Glucose 6-phosphate  (cytosol)
   Genes: WP_011774647.1

50. Formyl-CoA Transferase, EC 2.8.3.16
   Formyl-CoA + Oxalate <=> Formate + Oxalyl-CoA  (cytosol)
   Genes: WP_011773814.1

51. Fructose-1-phosphate kinase, EC 2.7.1.56
   ATP + D-Fructose 1-phosphate => ADP + D-Fructose 1,6-bisphosphate + H+  (cytosol)
   Genes: WP_011773113.1 or WP_011776203.1 or WP_052295477.1

52. A-galactosidase (melibiose), EC 3.2.1.22
   H2O + Melibiose => D-Galactose + D-Glucose  (cytosol)
   Genes: WP_011773659.1 or WP_011775984.1

53. Galactokinase, EC 2.7.1.6
   ATP + D-Galactose <=> ADP + Alpha-D-Galactose 1-phosphate + H+  (cytosol)
   Genes: WP_011774009.1

54. Galactitol-1-phosphate dehydrogenase, EC 1.1.1.251, 1.1.1.
   Galactitol 1-phosphate + NAD+ <=> H+ + NADH + D-Tagatose 6-phosphate  (cytosol)
   Genes: WP_043806354.1

55. Phosphofructokinase, EC 2.7.1.56
   ATP + D-Tagatose 6-phosphate => ADP + H+ + D-Tagatose 1,6-biphosphate  (cytosol)
   Genes: WP_011774187.1 or WP_052295477.1

56. Tagatose-bisphosphate aldolase, EC 4.1.2.40
   D-Tagatose 1,6-biphosphate <=> Dihydroxyacetone phosphate + Glyceraldehyde 3-phosphate  (cytosol)

57. Rhamnulose-1-phosphate aldolase, EC 4.1.2.19
   L-Rhamnulose 1-phosphate <=> Dihydroxyacetone phosphate + L-Lactaldehyde  (cytosol)

58. Lactaldehyde dehydrogenase, EC 1.2.1.22
   H2O + L-Lactaldehyde + NAD+ => 2 H+ + L-Lactate + NADH  (cytosol)
   Genes: WP_011773335.1 or WP_011777161.1 or WP_011777251.1 or WP_043807263.1

59. Glucuronate isomerase (D-glucuronate), EC 5.3.1.12
   D-Glucuronate <=> D-Fructuronate  (cytosol)
   Genes: WP_011773283.1

60. Mannonate oxidoreductase, EC 1.1.1.57
   D-Mannonate + NAD+ <=> D-Fructuronate + H+ + NADH  (cytosol)
   Genes: WP_011773284.1

61. Glucuronate isomerase (D-galacturonate), EC 5.3.1.12
   D-Galacturonate <=> D-Tagaturonate  (cytosol)
   Genes: WP_011773283.1

62. Hydroxypyruvate isomerase, EC 5.3.1.22
   Hydroxypyruvate <=> 2-Hydroxy-3-oxopropanoate  (cytosol)
   Genes: WP_011776125.1

63. Tartronate semialdehyde reductase, EC 1.1.1.60
   2-Hydroxy-3-oxopropanoate + H+ + NADH <=> (R)-Glycerate + NAD+  (cytosol)
   Genes: WP_011773023.1 or WP_011776126.1 or WP_014922065.1

64. Hydroxypyruvate reductase (NADH), EC 1.1.1.81
   H+ + Hydroxypyruvate + NADH => (R)-Glycerate + NAD+  (cytosol)
   Genes: WP_011773389.1 or WP_011774637.1 or WP_011776740.1 or WP_011777178.1

65. Hydroxypyruvate reductase (NADPH), EC 1.1.1.81
   H+ + Hydroxypyruvate + NADPH => (R)-Glycerate + NADP+  (cytosol)
   Genes: WP_011773389.1

66. L-idonate 5-dehydrogenase, EC 1.1.1.366
   5-Dehydro-D-gluconate + H+ + NADH <=> L-Idonate + NAD+  (cytosol)
   Genes: WP_011775093.1

67. L-indonate 5-dehydrogenase (NADP), EC 1.1.1.264
   5-Dehydro-D-gluconate + H+ + NADPH => L-Idonate + NADP+  (cytosol)
   Genes: WP_011775093.1

68. Ketoinositol reductase
   Myo-Inositol + NADP+ <=> H+ + NADPH + 2-Inosose  (cytosol)
   Genes: WP_011773875.1 or WP_043806062.1

69. B-galactosidase, EC 3.2.1.23
   H2O + Lactose => D-Galactose + D-Glucose  (cytosol)
   Genes: WP_011773862.1 or WP_011775932.1

70. B-galactosidase, EC 3.2.1.23
   H2O + Lactose => D-Galactose + D-Glucose  (periplasm)
   Genes: WP_011776667.1

71. 2-methylcitrate synthase, EC 2.3.3.5
   H2O + Oxaloacetate + Propanoyl-CoA => 2-Methylcitrate + CoA + H+  (cytosol)

72. 2-methylcitrate dehydratase, EC 4.2.1.79
   2-Methylcitrate => Cis-2-Methylaconitate + H2O  (cytosol)
   Genes: WP_011774370.1

73. 2-methylisocitrate dehydratase, EC 4.2.1.99
   Cis-2-Methylaconitate + H2O <=> Methylisocitrate  (cytosol)

74. Maltodextrin glucosidase (maltoheptaose), EC 3.2.1.20
   H2O + Maltoheptaose => D-Glucose + Maltohexaose  (cytosol)
   Genes: WP_011773659.1

75. Maltodextrin glucosidase (maltohexaose), EC 3.2.1.20
   H2O + Maltohexaose => D-Glucose + Maltopentaose  (cytosol)
   Genes: WP_011773659.1

76. Maltodextrin glucosidase (maltopentaose), EC 3.2.1.74
   H2O + Maltopentaose => D-Glucose + Maltotetraose  (cytosol)
   Genes: WP_011773659.1

77. Maltodextrin glucosidase (maltotetraose)
   H2O + Maltotetraose => D-Glucose + Maltotriose  (cytosol)
   Genes: WP_011773659.1

78. Maltodextrin glucosidase (maltotriose), EC 3.2.1.20
   H2O + Maltotriose => D-Glucose + Maltose  (cytosol)
   Genes: WP_011773659.1

79. Maltose trehalose isomerase, EC 5.4.99.16
   Trehalose <=> Maltose  (cytosol)
   Genes: WP_011773650.1

80. D-mannonate hydrolyase, EC 4.2.1.8
   D-Mannonate => 2-Dehydro-3-deoxy-D-gluconate + H2O  (cytosol)

81. 2-dehydro-3-deoxygluconokinase, EC 2.7.1.45
   2-Dehydro-3-deoxy-D-gluconate + ATP => 2-Dehydro-3-deoxy-D-gluconate 6-phosphate + ADP + H+  (cytosol)
   Genes: WP_011776655.1

82. Phosphoglycolate phosphatase, EC 3.1.3.18
   2-Phosphoglycolate + H2O => Glycolate + Phosphate  (cytosol)
   Genes: WP_011774769.1 or WP_011775159.1 or WP_043805811.1

83. Glycolate oxidase
   Glycolate + Ubiquinone-8 => Glyoxylate + Ubiquinol-8  (cytosol)
   Genes: WP_011773660.1

84. Glycolate oxidase
   Glycolate + Menaquinone 8 => Glyoxylate + Menaquinol 8  (cytosol)
   Genes: WP_011773660.1

85. Glycolate oxidase
   2-Demethylmenaquinone 8 + Glycolate => 2-Demethylmenaquinol 8 + Glyoxylate  (cytosol)
   Genes: WP_011773660.1

86. Phosphomannomutase, EC 5.4.2.8
   D-Mannose 1-phosphate <=> D-Mannose 6-phosphate  (cytosol)
   Genes: WP_011773581.1 or WP_011774121.1 or WP_011775552.1

87. Mannose 6-phosphate phosphatase
   H2O + D-Mannose 6-phosphate => D-Mannose + Phosphate  (cytosol)
   Genes: WP_011774358.1

88. Hexokinase (D-mannose:ATP), EC 2.7.1.7
   ATP + D-Mannose => ADP + H+ + D-Mannose 6-phosphate  (cytosol)

89. Phosphopentomutase 2 (deoxyribose), EC 5.4.2.7
   2-Deoxy-D-ribose 1-phosphate <=> 2-Deoxy-D-ribose 5-phosphate  (cytosol)

90. Deoxyribose-phosphate aldolase, EC 4.1.2.4
   2-Deoxy-D-ribose 5-phosphate => Acetaldehyde + Glyceraldehyde 3-phosphate  (cytosol)
   Genes: WP_011774086.1

91. L-rhamnose isomerase, EC 5.3.1.14
   L-Rhamnose <=> L-Rhamnulose  (cytosol)
   Genes: WP_011776327.1

92. Rhamnulokinase, EC 2.7.1.5
   ATP + L-Rhamnulose => ADP + H+ + L-Rhamnulose 1-phosphate  (cytosol)
   Genes: WP_043806382.1

93. Sucrose hydrolyzing enzyme, EC 3.2.1.48
   H2O + Sucrose => D-Fructose + D-Glucose  (cytosol)
   Genes: WP_011774647.1

94. Taurine dioxygenase, EC 1.14.11.17
   2-Oxoglutarate + O2 + Taurine => Aminoacetaldehyde + CO2 + H+ + Sulfite + Succinate  (cytosol)
   Genes: WP_011775651.1

95. UDPglucose 4-epimerase, EC 5.1.3.2
   UDPglucose <=> UDPgalactose  (cytosol)
   Genes: WP_011774837.1 or WP_011775942.1 or WP_011776660.1 or WP_011777284.1 or WP_043470474.1

96. Uridine hydrolase, EC 3.2.2.3
   H2O + Uridine => D-Ribose + Uracil  (cytosol)
   Genes: WP_011776260.1

97. 3-methyl-2-oxobutanoate dehydrogenase (ferredoxin)
   3-Methyl-2-oxobutanoate + CoA + Ferredoxin (oxidized form 4:2) <=> CO2 + H+ + Isobutyryl-CoA + Ferredoxin (reduced form 4:2)  (cytosol)

98. 3-methyl-2-oxopentanoate dehydrogenase (ferredoxin)
   (S)-3-Methyl-2-oxopentanoate + CoA + Ferredoxin (oxidized form 4:2) <=> CO2 + H+ + 2-Methylbutanoyl-CoA + Ferredoxin (reduced form 4:2)  (cytosol)

99. Xylose isomerase, EC 5.3.1.5
   D-Xylose <=> D-Xylulose  (cytosol)
   Genes: WP_011776318.1

100. Xylulokinase, EC 2.7.1.17
   ATP + D-Xylulose => ADP + H+ + D-Xylulose 5-phosphate  (cytosol)
   Genes: WP_011776319.1

101. Gamma-glutamyl-gamma aminobutyric acid dehydrogenase, EC 1.2.1.-
   Gamma-glutamyl-gamma-butyraldehyde + H2O + NADP+ <=> Gamma-glutamyl-gamma aminobutyric acid + 2 H+ + NADPH  (cytosol)
   Genes: WP_011773335.1

102. Gamma-glutamyl-gamma-aminobutyric acid hydrolase, EC 3.5.1.94
   Gamma-glutamyl-gamma aminobutyric acid + H2O => 4-Aminobutanoate + L-Glutamate  (cytosol)
   Genes: WP_011117166.1

103. Gamma glutamyl putrescine synthase, EC 6.3.1.11
   ATP + L-Glutamate + Putrescine => ADP + Gamma-glutamyl-putrescine + H+ + Phosphate  (cytosol)

104. Gamma glutamyl putrescine oxidase
   Gamma-glutamyl-putrescine + H2O + O2 => Gamma-glutamyl-gamma-butyraldehyde + Hydrogen peroxide + Ammonium  (cytosol)
   Genes: WP_011773563.1 or WP_011775005.1

Genes: WP_043807172.1, WP_011776514.1, WP_011775996.1, WP_011777158.1, WP_043806107.1, WP_011777231.1, WP_043806148.1, WP_011773928.1, WP_014922169.1, WP_011773405.1, WP_043807263.1, WP_011777171.1, WP_043806889.1, WP_011773335.1, WP_011773403.1, WP_011774105.1, WP_011774614.1, WP_011777161.1, WP_011777251.1, WP_043805853.1, WP_011776323.1, WP_011775538.1, WP_011773227.1, WP_011776631.1, WP_011773550.1, WP_011775866.1, ABI796_RS04830, WP_011776260.1, WP_011776655.1, WP_011774498.1, WP_043807334.1, WP_011774086.1, WP_011774647.1, WP_011773814.1, WP_011773113.1, WP_011776203.1, WP_052295477.1, WP_011773545.1, WP_011774185.1, WP_014922160.1, WP_011774009.1, WP_011773659.1, WP_011775984.1, WP_011117166.1, WP_011773563.1, WP_011775005.1, WP_043806354.1, WP_011773660.1, WP_011774932.1, WP_083773612.1, WP_043805743.1, WP_043806186.1, WP_011773283.1, WP_011772839.1, WP_011773173.1, WP_011777297.1, WP_011776086.1, WP_043806269.1, WP_011776125.1, WP_011773389.1, WP_011774637.1, WP_011776740.1, WP_011777178.1, WP_011775093.1, WP_011773875.1, WP_043806062.1, WP_011773862.1, WP_011775932.1, WP_011776667.1, WP_011776461.1, WP_011773441.1, WP_011773979.1, WP_011774033.1, WP_011773284.1, WP_011774370.1, WP_011774369.1, WP_011774358.1, WP_011773650.1, WP_043806285.1, WP_011775846.1, WP_011775884.1, WP_011775847.1, WP_011775848.1, WP_011775849.1, WP_011775850.1, WP_011775851.1, WP_011775869.1, WP_011774187.1, WP_011774769.1, WP_011775159.1, WP_043805811.1, WP_011772872.1, WP_043806434.1, WP_011773581.1, WP_011774121.1, WP_011775552.1, WP_052295586.1, WP_052295587.1, WP_011773857.1, WP_011776262.1, WP_011776321.1, WP_011776322.1, WP_011776327.1, WP_043806382.1, WP_011775651.1, WP_043805816.1, WP_043806441.1, WP_011773669.1, WP_011773023.1, WP_011776126.1, WP_014922065.1, WP_011774837.1, WP_011775942.1, WP_011776660.1, WP_011777284.1, WP_043470474.1, WP_011776318.1, WP_011776319.1